Organism: Methanobrevibacter gottschalkii DSM 11977. Proteins placed by automatic annotation (unreviewed entries).

Member: tRNA-guanine(15) transglycosylase (EC 2.4.2.48). Genes: tgtA (EDC42_1094, A0A3N5B3U8)
  guanosine(15) in tRNA + 7-cyano-7-carbaguanine = 7-cyano-7-carbaguanosine(15) in tRNA + guanine [RHEA:43164]

Pathway: archaeosine-tRNA biosynthesis (trna modification) in Methanobrevibacter gottschalkii DSM 11977.
